Pathway: diabetic nephropathy pathway
Species: Chlorocebus sabaeus
Database: Rat Genome Database Pathway Ontology annotations
Description: A common complication of diabetes and a leading cause of end stage renal diseases affecting a number of pathways, particularly the thiol and anti-oxidant pathways.
Identifier: PW:0000177
Parent terms: is a kidney disease pathway; is a diabetes complication pathway
Evidence codes: ISO sequence orthology

Genes annotated directly (1):
- SPP1 (secreted phosphoprotein 1): ISO PMID:16528250
